MapMan bin: Lipid metabolism > glycerolipid metabolism > glycerolipid degradation > phospholipase activities > phospholipase A1 activities
Species: Solanum tuberosum
Database: MapMan bin assignment (Mercator4 v7, UniTato)
Identifier: 5.2.11.2.1
Parent bin: Lipid metabolism > glycerolipid metabolism > glycerolipid degradation > phospholipase activities
Child terms with annotated genes: Lipid metabolism > glycerolipid metabolism > glycerolipid degradation > phospholipase activities > phospholipase A1 activities > phospholipase-A1 *(PA-PLA1) (2); Lipid metabolism > glycerolipid metabolism > glycerolipid degradation > phospholipase activities > phospholipase A1 activities > phospholipase-A1 *(PC-PLA1) (37); Lipid metabolism > glycerolipid metabolism > glycerolipid degradation > phospholipase activities > phospholipase A1 activities > phosphatidylglycerol lipase *(PLIP1) (2)

Lipid metabolism > glycerolipid metabolism > glycerolipid degradation > phospholipase activities > phospholipase A1 activities > phospholipase-A1 *(PA-PLA1) (2):
Soltu.DM.01G003920, Soltu.DM.01G003910

Lipid metabolism > glycerolipid metabolism > glycerolipid degradation > phospholipase activities > phospholipase A1 activities > phospholipase-A1 *(PC-PLA1) (37):
Soltu.DM.01G030870, Soltu.DM.02G002060, Soltu.DM.02G016240, Soltu.DM.02G016250, Soltu.DM.02G016270, Soltu.DM.02G016290, Soltu.DM.02G016300, Soltu.DM.02G016370, Soltu.DM.02G016380, Soltu.DM.02G016390, Soltu.DM.02G016410, Soltu.DM.02G016420, Soltu.DM.02G016430, Soltu.DM.02G016440, Soltu.DM.02G016720, Soltu.DM.02G016750, Soltu.DM.02G016770, Soltu.DM.02G016780, Soltu.DM.05G024130, Soltu.DM.05G024140, Soltu.DM.05G024150, Soltu.DM.06G018170, Soltu.DM.07G020960, Soltu.DM.08G000980, Soltu.DM.08G008540,
Soltu.DM.08G008580, Soltu.DM.08G008620, Soltu.DM.08G024050, Soltu.DM.09G020630, Soltu.DM.09G031680, Soltu.DM.10G007870, Soltu.DM.11G019630, Soltu.DM.12G002270, Soltu.DM.12G012170, Soltu.DM.12G028500, Sotub01g018890, Sotub12g018310

Lipid metabolism > glycerolipid metabolism > glycerolipid degradation > phospholipase activities > phospholipase A1 activities > phosphatidylglycerol lipase *(PLIP1) (2):
- Soltu.DM.01G034820
- Soltu.DM.01G024690
